A KEGG organism pathway
Organism: Celeribacter baekdonensis (Prokaryotes > Bacteria > Alphaproteobacteria > Celeribacter)
Derived from the reference map by orthology, which does not show that the pathway is active here.
Only part of this genome's gene assignments is listed here.

[Reactions]
- Acetyl phosphate <=> Acetate. ATP + Acetate <=> ADP + Acetyl phosphate (R00315, EC 2.7.2.1). Catalysed by acetate kinase: DA792_19110.
- Taurine + Pyruvate <=> Sulfoacetaldehyde + L-Alanine (R05652, EC 2.6.1.77). Catalysed by taurine-pyruvate aminotransferase: DA792_10595.
- L-Alanine <=> Pyruvate. L-Alanine + NAD+ + H2O <=> Pyruvate + Ammonia + NADH + H+ (R00396, EC 1.4.1.1). Catalysed by alanine dehydrogenase: ald (DA792_06255).

This pathway is Taurine and hypotaurine metabolism - Celeribacter baekdonensis.
KEGG pathway cbak00430
Class: Metabolism > Metabolism of other amino acids
